Organism: Pisolithus microcarpus 441. Proteins placed by automatic annotation (unreviewed entries).

Sub-pathway: UMP from uridine
Step 1 of 1: uridine/cytidine kinase (EC 2.7.1.48). Genes: PISMIDRAFT_655427 (A0A0D0AAK6)
  cytidine + ATP = CMP + ADP + H(+) [RHEA:24674]
  uridine + ATP = UMP + ADP + H(+) [RHEA:16825]

Pathway: UMP biosynthesis via salvage pathway (pyrimidine metabolism) in Pisolithus microcarpus 441.
